Organism: Chryseobacterium polytrichastri. Proteins placed by automatic annotation (unreviewed entries).

Sub-pathway: L-glutamate from L-proline
Step 2 of 2: L-glutamate gamma-semialdehyde dehydrogenase (EC 1.2.1.88). Genes: SAMN05444267_1007125 (A0A1M6V361)
  L-glutamate 5-semialdehyde + NAD(+) + H2O = L-glutamate + NADH + 2 H(+) [RHEA:30235]

Pathway: L-proline degradation into L-glutamate (amino-acid degradation) in Chryseobacterium polytrichastri.
